Galactose metabolism in Deinococcus swuensis DY59
Subsystem of EMBL GEMs Deinococcus swuensis DY59, a genome-scale metabolic model of Deinococcus swuensis DY59. It holds 6 reactions and 2 genes.
The model file names no subsystems; reactions are grouped by the subsystem or pathway that their identifiers have in BiGG, VMH, KEGG or MetaCyc, so a group may be only a fragment of its pathway.

reaction | equation | compartment | EC | gene rule | PMID
6-phospho-beta-galactosidase | H2O + Lactose-6-phosphate -> D-Glucose + D-Galactose 6-phosphate | cytosol | - | WP_039683646.1 | -
Galactose-6-phosphate isomerase | D-Galactose 6-phosphate <-> D-Tagatose 6-phosphate | cytosol | - | - | -
Galactose 1 phosphate uridylyltransferase | Alpha-D-Galactose 1-phosphate + H+ + UTP <-> Diphosphate + UDPgalactose | cytosol | 2.7.7.64 | WP_039681729.1 | -
Raffinose galactohydrolase | H2O + Raffinose -> D-Galactose + Sucrose | cytosol | 3.2.1.22 | - | -
Beta-glucuronidase (tryptophanyl) | H2O + Tryptophanyl-beta-D-glucuronide -> D-Glucuronate + H+ + L-Tryptophan | cytosol | - | - | -
Glucuronosyltransferase (tryptophanyl) | L-Tryptophan + UDP-D-glucuronate <-> UDP + Tryptophanyl-beta-D-glucuronide | cytosol | - | - | -

Genes: WP_039683646.1, WP_039681729.1